RNA biosynthesis > transcriptional regulation > bZIP  transcription factor superfamily > TGA transcription factor activity > transcription factor (TGA)
Helianthus annuus, MapMan bin assignment (PLAZA 5.0)

Identifier: 15.5.4.4.1
Parent bin: RNA biosynthesis > transcriptional regulation > bZIP  transcription factor superfamily > TGA transcription factor activity

Genes assigned to this bin (15):
HanXRQChr02g0043731, HanXRQChr02g0054761, HanXRQChr04g0110151, HanXRQChr05g0162271, HanXRQChr06g0182531, HanXRQChr07g0198391, HanXRQChr09g0254651, HanXRQChr10g0298231, HanXRQChr11g0320391, HanXRQChr12g0381241, HanXRQChr13g0388281, HanXRQChr13g0397271, HanXRQChr14g0432501, HanXRQChr15g0495951, HanXRQChr17g0552221
